A KEGG organism pathway
Organism: Allosaccharopolyspora coralli (Prokaryotes > Bacteria > Actinomycetota > Allosaccharopolyspora)
The steps and any description are KEGG's general ones. This genome's genes are matched to them by orthology.

Reaction sequence 1 (genes listed for only part of it)
1. Sulfate <=> Adenylyl sulfate. ATP + Sulfate <=> Diphosphate + Adenylyl sulfate (R00529, EC 2.7.7.4). Catalysed by sulfate adenylyltransferase subunit 1: GIY23_06720; sulfate adenylyltransferase subunit 2: cysD (GIY23_06725); sulfate adenylyltransferase: cysC (GIY23_11660).
2. Adenylyl sulfate => 3'-Phosphoadenylyl sulfate. Reaction R00509. No gene is listed for this step.
3. 3'-Phosphoadenylyl sulfate => Sulfite. Thioredoxin + 3'-Phosphoadenylyl sulfate <=> Thioredoxin disulfide + Sulfite + Adenosine 3',5'-bisphosphate (R02021, EC 1.8.4.8). Catalysed by phosphoadenosine phosphosulfate reductase: GIY23_06730.
4. Sulfite <=> Hydrogen sulfide. Hydrogen sulfide + 6 Oxidized ferredoxin + 3 H2O <=> Sulfite + 6 Reduced ferredoxin + 6 H+ (R00859, EC 1.8.7.1). Catalysed by sulfite reductase (ferredoxin): GIY23_06735.

Further reactions
* O-Acetyl-L-serine + Hydrogen sulfide => L-Cysteine. O-Acetyl-L-serine + Hydrogen sulfide <=> L-Cysteine + Acetate (R00897, EC 2.5.1.47). Catalysed by cysteine synthase: GIY23_20860.
* 3'-Phosphoadenylyl sulfate => Adenylyl sulfate. 3'-Phosphoadenylyl sulfate + H2O <=> Adenylyl sulfate + Orthophosphate (R00508, EC 3.1.3.7). Catalysed by 3'(2'), 5'-bisphosphate nucleotidase: GIY23_11655; bifunctional oligoribonuclease and PAP phosphatase NrnA: GIY23_16765.
* O-Succinyl-L-homoserine + Hydrogen sulfide => Succinate + L-Homocysteine. O-Succinyl-L-homoserine + Hydrogen sulfide <=> L-Homocysteine + Succinate (R01288, EC 2.5.1.48). Catalysed by cystathionine gamma-synthase: GIY23_03800.
* Methanethiol => Hydrogen sulfide. Methanethiol + Oxygen + H2O <=> Hydrogen sulfide + Formaldehyde + Hydrogen peroxide (R01851, EC 1.8.3.4). Catalysed by methanethiol oxidase: GIY23_11365.
* Thiosulfate => Sulfite. Thiosulfate + Cyanide ion <=> Sulfite + Thiocyanate (R01931, EC 2.8.1.1). Catalysed by thiosulfate/3-mercaptopyruvate sulfurtransferase: GIY23_21525, GIY23_07975.
* L-Homoserine => O-Succinyl-L-homoserine. Succinyl-CoA + L-Homoserine <=> CoA + O-Succinyl-L-homoserine (R01777, EC 2.3.1.46). Catalysed by homoserine O-acetyltransferase/O-succinyltransferase: GIY23_21200.
* Alkanesulfonate => Sulfite. Alkanesulfonate + Reduced FMN + Oxygen <=> Aldehyde + FMN + Sulfite + H2O (R07210, EC 1.14.14.5). Catalysed by FMN reductase: GIY23_01265, GIY23_08775, ssuE (GIY23_11360).
* Methanesulfonic acid => Sulfite. Methanesulfonic acid + Reduced FMN + Oxygen <=> FMN + Sulfite + H2O + Formaldehyde (R10206, EC 1.14.14.34, 1.14.14.5). Catalysed by FMN reductase: GIY23_01265, GIY23_08775, ssuE.

This pathway is Sulfur metabolism - Allosaccharopolyspora coralli.
KEGG pathway sace00920
Class: Metabolism > Energy metabolism

Sulfur is an essential element for life and the metabolism of organic sulfur compounds plays an important role in the global sulfur cycle. Sulfur occurs in various oxidation states ranging from +6 in sulfate to -2 in sulfide (H2S). Sulfate reduction can occur in both an energy consuming assimilatory pathway and an energy producing dissimilatory pathway. The assimilatory pathway, which is found in a wide range of organisms, produces reduced sulfur compounds for the biosynthesis of S-containing amino acids and does not lead to direct excretion of sulfide. In the dissimilatory pathway, which is restricted to obligatory anaerobic bacterial and archaeal lineages, sulfate (or sulfur) is the terminal electron acceptor of the respiratory chain producing large quantities of inorganic sulfide. Both pathways start from the activation of sulfate by reaction with ATP to form adenylyl sulfate (APS). In the assimilatory pathway APS is converted to 3'-phosphoadenylyl sulfate (PAPS) and then reduced to sulfite, and sulfite is further reduced to sulfide by the assimilatory sulfite reductase. In the dissimilatory pathway APS is directly reduced to sulfite, and sulfite is further reduced to sulfide by the dissimilatory sulfite reductase. The capacity for oxidation of sulfur is quite widespread among bacteria and archaea, comprising phototrophs and chemolithoautotrophs. The SOX (sulfur-oxidation) system is a well-known sulfur oxidation pathway and is found in both photosynthetic and non-photosynthetic sulfur-oxidizing bacteria. Green sulfur bacteria and purple sulfur bacteria carry out anoxygenic photosynthesis with reduced sulfur compounds such as sulfide and elemental sulfur, as well as thiosulfate (in some species with the SOX system), as the electron donor for photoautotrophic growth. In some chemolithoautotrophic sulfur oxidizers (such as Thiobacillus denitrificans), it has been suggested that dissimilatory sulfur reduction enzymes operate in the reverse direction, forming a sulfur oxidation pathway from sulfite to APS and then to sulfate.
